EMBL GEMs Nocardiopsis salina YIM 90010: Threonine and Lysine Metabolism
Organism: Nocardiopsis salina YIM 90010
13 reactions and 16 genes.
The model file names no subsystems; reactions are grouped by the subsystem or pathway that their identifiers have in BiGG, VMH, KEGG or MetaCyc, so a group may be only a fragment of its pathway.

1. Aspartate kinase, EC 2.7.2.4
   L-Aspartate + ATP ⇌ 4-Phospho-L-aspartate + ADP  (cytosol)
   Genes: WP_083931832.1

2. Aspartate-semialdehyde dehydrogenase, EC 1.2.1.11
   L-Aspartate 4-semialdehyde + NADP+ + Phosphate ⇌ 4-Phospho-L-aspartate + H+ + NADPH  (cytosol)
   Genes: WP_017614238.1

3. L-allo-threonine dehydrogenase, EC 1.1.1.381
   L-Allo-threonine + NADP+ ⇌ L-2-Amino-3-oxobutanoate + H+ + NADPH  (cytosol)
   Genes: WP_026118179.1

4. Homoserine dehydrogenase (NADPH), EC 1.1.1.3
   L-Homoserine + NADP+ ⇌ L-Aspartate 4-semialdehyde + H+ + NADPH  (cytosol)
   Genes: WP_017615175.1

5. Dihydrodipicolinate synthase
   L-Aspartate 4-semialdehyde + Pyruvate → 2,3-Dihydrodipicolinate + H+ + 2 H2O  (cytosol)
   Genes: WP_026118223.1 or WP_026118300.1

6. Dihydrodipicolinate reductase (NADPH), EC 1.3.1.26
   2,3-Dihydrodipicolinate + H+ + NADPH → NADP+ + 2,3,4,5-Tetrahydrodipicolinate  (cytosol)
   Genes: WP_083931750.1

7. Tetrahydrodipicolinate succinylase, EC 2.3.1.117
   H2O + Succinyl-CoA + 2,3,4,5-Tetrahydrodipicolinate → CoA + N-Succinyl-2-L-amino-6-oxoheptanedioate  (cytosol)
   Genes: WP_017613645.1

8. Succinyldiaminopimelate transaminase, EC 2.6.1.17
   2-Oxoglutarate + N-Succinyl-LL-2,6-diaminoheptanedioate ⇌ L-Glutamate + N-Succinyl-2-L-amino-6-oxoheptanedioate  (cytosol)
   Genes: WP_017613648.1 or WP_040703775.1

9. Homoserine kinase, EC 2.7.1.39
   ATP + L-Homoserine → ADP + H+ + O-Phospho-L-homoserine  (cytosol)
   Genes: WP_017615177.1

10. Threonine synthase, EC 4.2.3.1
   H2O + O-Phospho-L-homoserine → Phosphate + L-Threonine  (cytosol)
   Genes: WP_017613156.1 or WP_017615176.1

11. Succinyl-diaminopimelate desuccinylase, EC 3.5.1.18
   H2O + N-Succinyl-LL-2,6-diaminoheptanedioate → LL-2,6-Diaminoheptanedioate + Succinate  (cytosol)

12. Diaminopimelate epimerase, EC 5.1.1.7
   LL-2,6-Diaminoheptanedioate ⇌ Meso-2,6-Diaminoheptanedioate  (cytosol)
   Genes: WP_017612742.1

13. Diaminopimelate decarboxylase, EC 4.1.1.20
   Meso-2,6-Diaminoheptanedioate + H+ → CO2 + L-Lysine  (cytosol)
   Genes: WP_017614951.1 or WP_017615174.1